Organism: Rattus norvegicus (translated from human by orthology)

Regulation collected from pathway and interaction resources:
Foxp3 regulates transcription of [this gene product] [HTRIdb; PMID 20554955]

Target: Arl10
Identifier: A0A8I6AS90